Insulin signaling in adipocytes (diabetic condition)
Organism: Equus caballus. WikiPathways WP3635.
This pathway was inferred from Homo sapiens pathway WP3635.gpml (WP3635_r142105) with a 88.0% conversion rate.
Classified as: diabetes mellitus; insulin signaling pathway; fat cell

The paper describes insulin signaling in human adipocytes under normal and diabetic states using mathematical models based on experimental data. This model corresponds to insulin signaling under diabetic condition. Insulin signaling under normal condition is represented in WP3634.
The model has been converted to GPML using the PathSBML plugin from PathVisio, importing the model BIOMD0000000449 from the BioModels Database directly. The layout has been improved manually.


Members (7): TBC1D4, SLC2A4, INSR, IRS1, AKT2, RPS6KB1, MTOR

Compounds: X, Xp

References:
- Brännmark C et al. (2013) Insulin signaling in type 2 diabetes: experimental and modeling analyses reveal mechanisms of insulin resistance in human adipocytes. J Biol Chem. PMID 23400783